Pathway: Monobactam biosynthesis - Nocardioides baekrokdamisoli
KEGG pathway nbe00261
Organism: Nocardioides baekrokdamisoli (Prokaryotes > Bacteria > Actinomycetota > Nocardioides)
Projected from a reference pathway through KEGG orthologs, so not all of it need apply to this organism.
Only part of this genome's gene assignments is listed here.
Class: Metabolism > Biosynthesis of other secondary metabolites

[Reactions]
L-Aspartate => 4-Phospho-L-aspartate. ATP + L-Aspartate <=> ADP + 4-Phospho-L-aspartate (R00480, EC 2.7.2.4). Catalysed by aspartate kinase: Back2_19540.
Sulfate => Adenylyl sulfate. ATP + Sulfate <=> Diphosphate + Adenylyl sulfate (R00529, EC 2.7.7.4). Catalysed by sulfate adenylyltransferase subunit 1: Back2_13870, Back2_28040; sulfate adenylyltransferase subunit 2: cysD_1 (Back2_13660), cysD_2 (Back2_28050).
Pyruvate + L-Aspartate 4-semialdehyde => (2S,4S)-4-Hydroxy-2,3,4,5-tetrahydrodipicolinate. L-Aspartate 4-semialdehyde + Pyruvate <=> (2S,4S)-4-Hydroxy-2,3,4,5-tetrahydrodipicolinate + H2O (R10147, EC 4.3.3.7). Catalysed by 4-hydroxy-tetrahydrodipicolinate synthase: dapA2 (Back2_01180).
(2S,4S)-4-Hydroxy-2,3,4,5-tetrahydrodipicolinate => 2,3,4,5-Tetrahydrodipicolinate. 2,3,4,5-Tetrahydrodipicolinate + NAD+ + H2O <=> (2S,4S)-4-Hydroxy-2,3,4,5-tetrahydrodipicolinate + NADH + H+ (R04198, EC 1.17.1.8). Catalysed by 4-hydroxy-tetrahydrodipicolinate reductase: dapB (Back2_25500).
(2S,4S)-4-Hydroxy-2,3,4,5-tetrahydrodipicolinate => 2,3,4,5-Tetrahydrodipicolinate. 2,3,4,5-Tetrahydrodipicolinate + NADP+ + H2O <=> (2S,4S)-4-Hydroxy-2,3,4,5-tetrahydrodipicolinate + NADPH + H+ (R04199, EC 1.17.1.8). Catalysed by 4-hydroxy-tetrahydrodipicolinate reductase: dapB.

[Other genes on the map]
asd (Back2_19550): aspartate-semialdehyde dehydrogenase [K00133; EC 1.2.1.11]
